2339233.3 (emmamglass/ProbioticsAndWomensHealth): Exchange and demand reactions
Organism: Enterobacter chuandaensis
46 reactions.

Boundary reactions, cytosol, leaves the system: Biomass.

Boundary reactions, extracellular, both ways: Folate; L-Histidine; L-Valine; L-Tryptophan; Fe2+; L-Phenylalanine; Cl-; Deoxycytidine; Pyridoxol; BIOT; Riboflavin; Ca2+; Co2+; L-Tyrosine; L-Leucine; Adenosine; Na+; Choline; L-Methionine; Sulfate; Citrate; Phosphate; Mg; Oxaloacetate; Mn2+; PAN; Citrulline; K+; Thiamin; H2O; H+; L-Alanine; L-Arginine; L-Asparagine; L-Aspartate; L-Cysteine; L-Glutamine; L-Glutamate; Glycine; L-Isoleucine; L-Lysine; L-Proline; L-Serine; L-Threonine; D-Glucose.